L-homocysteine biosynthesis in Confluentibacter flavum

Class: Amino-acid biosynthesis. Proteins placed by automatic annotation (unreviewed entries).

Sub-pathway: L-homocysteine from S-adenosyl-L-homocysteine
Step 1 of 1: adenosylhomocysteinase (EC 3.13.2.1). Genes: ahcY (CSW08_11825, A0A2N3HID9)
  S-adenosyl-L-homocysteine + H2O = L-homocysteine + adenosine [RHEA:21708]
